Organism: Solanum tuberosum
Source: MapMan bin assignment (Mercator4 v7, UniTato)

Genes assigned to this bin (1):
- Soltu.DM.04G025730

MapMan bin: 24 > 2 > 26
Identifier: 24.2.26
Parent bin: Solute transport > carrier-mediated transport
